One subsystem of EMBL GEMs Anaerococcus mediterraneensis Marseille P2765, a genome-scale metabolic model of Anaerococcus mediterraneensis Marseille P2765: 80 reactions and 59 genes.
The model file names no subsystems; reactions are grouped by the subsystem or pathway that their identifiers have in BiGG, VMH, KEGG or MetaCyc, so a group may be only a fragment of its pathway.

1. S-Propane-1,2-diol facilitated transport
   (S)-Propane-1,2-diol [extracellular space] <=> (S)-Propane-1,2-diol [cytosol]

2. Lacaldehyde reductase (S-propane-1,2-diol forming), EC 1.1.1.77
   H+ + L-Lactaldehyde + NADH <=> (S)-Propane-1,2-diol + NAD+  (cytosol)
   Genes: WP_072537846.1

3. Alcohol dehydrogenase (butanol), EC 1.1.1, 1.1.1.-
   NAD+ + Butanol <=> Butanal + H+ + NADH  (cytosol)

4. Allantoate amidohydrolase, EC 3.5.3.9
   Allantoate + 2 H+ + 2 H2O => CO2 + 2 Ammonium + (-)-Ureidoglycolate  (cytosol)
   Genes: WP_072537568.1 or WP_072537869.1

5. Ureidoglycolate dehydrogenase, EC 1.1.1.350
   NAD+ + (-)-Ureidoglycolate => H+ + NADH + Oxalureate  (cytosol)
   Genes: WP_072537563.1

6. N-acetyl-D-mannosamine kinase, EC 2.7.1.60
   N-Acetyl-D-mannosamine + ATP => N-Acetyl-D-mannosamine 6-phosphate + ADP + H+  (cytosol)
   Genes: WP_072537297.1

7. N-acetylmannosamine 6-phosphate epimerase, EC 5.1.3.9
   N-Acetyl-D-mannosamine 6-phosphate <=> N-Acetyl-D-glucosamine 6-phosphate  (cytosol)

8. N-acetylglucosamine-6-phosphate deacetylase, EC 3.5.1.25
   N-Acetyl-D-glucosamine 6-phosphate + H2O => Acetate + D-Glucosamine 6-phosphate  (cytosol)
   Genes: WP_072536646.1

9. Glucosamine-6-phosphate deaminase, EC 3.5.99.6
   D-Glucosamine 6-phosphate + H2O => D-Fructose 6-phosphate + Ammonium  (cytosol)
   Genes: WP_072536591.1

10. Mannose-6-phosphate isomerase, EC 5.3.1.8
   D-Mannose 6-phosphate <=> D-Fructose 6-phosphate  (cytosol)
   Genes: WP_072536548.1

11. L-fucose isomerase, EC 5.3.1.3
   D Arabinose <=> D-Ribulose  (cytosol)
   Genes: WP_072537389.1

12. L-arabinose isomerase, EC 5.3.1.4
   L-Arabinose <=> L-Ribulose  (cytosol)

13. L-ribulokinase (L-ribulose), EC 2.7.1.16
   ATP + L-Ribulose => ADP + H+ + L-Ribulose 5-phosphate  (cytosol)
   Genes: WP_072536507.1

14. L-ribulose-phosphate 4-epimerase, EC 5.1.3.4
   L-Ribulose 5-phosphate <=> D-Xylulose 5-phosphate  (cytosol)
   Genes: WP_072536447.1

15. Arginine deiminase, EC 3.5.3.6
   L-Arginine + H2O => L-Citrulline + Ammonium  (cytosol)
   Genes: WP_072536797.1 or WP_072537981.1

16. L-ascorbate 6-phosphate lactonase, EC 3.1.1.-
   L-ascorbate-6-phosphate + H2O => 3-keto-L-gulonate-6-phosphate + H+  (cytosol)
   Genes: WP_072536451.1

17. 3-keto-L-gulonate 6-phosphate decarboxylase, EC 4.1.1.85
   3-keto-L-gulonate-6-phosphate + H+ => CO2 + L-Xylulose 5-phosphate  (cytosol)
   Genes: WP_072536445.1

18. L-xylulose 5-phosphate 3-epimerase, EC 5.1.3.22
   L-Xylulose 5-phosphate => L-Ribulose 5-phosphate  (cytosol)
   Genes: WP_072536446.1 or WP_072536447.1

19. 3,5-cyclic-nucleotide phosphodiesterase
   H2O + Cyclic diguanosine monophosphate => H+ + 5-Phosphoguanylyl(3->5)guanosine  (cytosol)
   Genes: WP_072536603.1 or WP_072537187.1

20. Cytidine hydrolase, EC 3.2.2.8
   Cytidine + H2O => Cytosine + D-Ribose  (cytosol)

21. Ribokinase, EC 2.7.1.15
   ATP + D-Ribose => ADP + H+ + Alpha-D-Ribose 5-phosphate  (cytosol)
   Genes: WP_072536509.1

22. Formyl-CoA Transferase, EC 2.8.3.16
   Formyl-CoA + Oxalate <=> Formate + Oxalyl-CoA  (cytosol)
   Genes: WP_072537868.1

23. Fructose-1-phosphate kinase, EC 2.7.1.56
   ATP + D-Fructose 1-phosphate => ADP + D-Fructose 1,6-bisphosphate + H+  (cytosol)
   Genes: WP_072536458.1

24. A-galactosidase (melibiose), EC 3.2.1.22
   H2O + Melibiose => D-Galactose + D-Glucose  (cytosol)
   Genes: WP_072536455.1

25. Galactokinase, EC 2.7.1.6
   ATP + D-Galactose <=> ADP + Alpha-D-Galactose 1-phosphate + H+  (cytosol)

26. Galactitol-1-phosphate dehydrogenase, EC 1.1.1.251, 1.1.1.
   Galactitol 1-phosphate + NAD+ <=> H+ + NADH + D-Tagatose 6-phosphate  (cytosol)

27. Phosphofructokinase, EC 2.7.1.56
   ATP + D-Tagatose 6-phosphate => ADP + H+ + D-Tagatose 1,6-biphosphate  (cytosol)
   Genes: WP_072537662.1

28. Tagatose-bisphosphate aldolase, EC 4.1.2.40
   D-Tagatose 1,6-biphosphate <=> Dihydroxyacetone phosphate + Glyceraldehyde 3-phosphate  (cytosol)

29. Glycerol-3-phosphate dehydrogenase (NADP), EC 1.1.1.94
   Glycerol 3-phosphate + NADP+ <=> Dihydroxyacetone phosphate + H+ + NADPH  (cytosol)
   Genes: WP_072537420.1

30. Rhamnulose-1-phosphate aldolase, EC 4.1.2.19
   L-Rhamnulose 1-phosphate <=> Dihydroxyacetone phosphate + L-Lactaldehyde  (cytosol)
   Genes: WP_072536514.1

31. Glycerol dehydrogenase, EC 1.1.1.6
   Glycerol + NAD+ => Dihydroxyacetone + H+ + NADH  (cytosol)
   Genes: WP_072536498.1 or WP_072537023.1

32. Glycerol kinase, EC 2.7.1.30
   ATP + Glycerol => ADP + Glycerol 3-phosphate + H+  (cytosol)
   Genes: WP_072536429.1

33. Glucuronate isomerase (D-glucuronate), EC 5.3.1.12
   D-Glucuronate <=> D-Fructuronate  (cytosol)

34. Mannonate oxidoreductase, EC 1.1.1.57
   D-Mannonate + NAD+ <=> D-Fructuronate + H+ + NADH  (cytosol)

35. 3-hydroxyadipyl-CoA dehydrogenase (NAD+), EC 1.1.1.35
   (3S)-3-Hydroxyadipyl-CoA + NAD+ <=> H+ + NADH + 3-Oxoadipyl-CoA  (cytosol)
   Genes: WP_072536326.1

36. Hydroxypyruvate reductase (NADH), EC 1.1.1.81
   H+ + Hydroxypyruvate + NADH => (R)-Glycerate + NAD+  (cytosol)
   Genes: WP_072536372.1 or WP_072536499.1 or WP_072537116.1

37. Ketoinositol reductase
   Myo-Inositol + NADP+ <=> H+ + NADPH + 2-Inosose  (cytosol)
   Genes: WP_083432075.1

38. Lyxose isomerase, EC 5.3.1.-
   L-Lyxose => L-Xylulose  (cytosol)
   Genes: WP_072536515.1

39. L-xylulokinase, EC 2.7.1.53
   ATP + L-Xylulose => ADP + H+ + L-Xylulose 5-phosphate  (cytosol)
   Genes: WP_072536508.1

40. D-mannonate hydrolyase, EC 4.2.1.8
   D-Mannonate => 2-Dehydro-3-deoxy-D-gluconate + H2O  (cytosol)
   Genes: WP_072536492.1

41. 2-dehydro-3-deoxygluconokinase, EC 2.7.1.45
   2-Dehydro-3-deoxy-D-gluconate + ATP => 2-Dehydro-3-deoxy-D-gluconate 6-phosphate + ADP + H+  (cytosol)

42. Maltose trehalose isomerase, EC 5.4.99.16
   Trehalose <=> Maltose  (cytosol)

43. Amylomaltase (maltotriose), EC 2.4.1.25
   Maltose + Maltotriose => D-Glucose + Maltotetraose  (cytosol)
   Genes: WP_072536477.1

44. Amylomaltase (maltotetraose), EC 2.4.1.25
   Maltose + Maltotetraose => D-Glucose + Maltopentaose  (cytosol)
   Genes: WP_072536477.1

45. Amylomaltase (maltopentaose), EC 2.4.1.25
   Maltose + Maltopentaose => D-Glucose + Maltohexaose  (cytosol)
   Genes: WP_072536477.1

46. Amylomaltase (maltohexaose), EC 2.4.1.25
   Maltose + Maltohexaose => D-Glucose + Maltoheptaose  (cytosol)
   Genes: WP_072536477.1

47. Maltodextrin glucosidase (maltoheptaose), EC 3.2.1.20
   H2O + Maltoheptaose => D-Glucose + Maltohexaose  (cytosol)
   Genes: WP_072536422.1 or WP_072536455.1

48. Maltodextrin glucosidase (maltohexaose), EC 3.2.1.20
   H2O + Maltohexaose => D-Glucose + Maltopentaose  (cytosol)
   Genes: WP_072536422.1 or WP_072536455.1

49. Maltodextrin glucosidase (maltopentaose), EC 3.2.1.74
   H2O + Maltopentaose => D-Glucose + Maltotetraose  (cytosol)
   Genes: WP_072536422.1 or WP_072536455.1

50. Maltodextrin glucosidase (maltotetraose)
   H2O + Maltotetraose => D-Glucose + Maltotriose  (cytosol)
   Genes: WP_072536422.1 or WP_072536455.1

51. Maltodextrin glucosidase (maltotriose), EC 3.2.1.20
   H2O + Maltotriose => D-Glucose + Maltose  (cytosol)
   Genes: WP_072536422.1 or WP_072536455.1

52. Maltodextrin phosphorylase (maltopentaose), EC 2.4.1.1
   Maltopentaose + Phosphate <=> D-Glucose 1-phosphate + Maltotetraose  (cytosol)
   Genes: WP_072536476.1

53. Maltodextrin phosphorylase (maltohexaose), EC 2.4.1.1
   Maltohexaose + Phosphate <=> D-Glucose 1-phosphate + Maltopentaose  (cytosol)
   Genes: WP_072536476.1

54. Maltodextrin phosphorylase (maltoheptaose), EC 2.4.1.1
   Maltoheptaose + Phosphate <=> D-Glucose 1-phosphate + Maltohexaose  (cytosol)
   Genes: WP_072536476.1

55. Phosphoglucomutase, EC 5.4.2.5
   D-Glucose 1-phosphate <=> D-Glucose 6-phosphate  (cytosol)
   Genes: WP_072536490.1 or WP_072537252.1

56. Alpha,alpha-trehalose-phosphate synthase (UDP-forming), EC 2.4.1.15
   D-Glucose 6-phosphate + UDPglucose => H+ + Alpha,alpha'-Trehalose 6-phosphate + UDP  (cytosol)

57. Trehalose-6-phosphate hydrolase, EC 3.2.1.93
   H2O + Alpha,alpha'-Trehalose 6-phosphate => D-Glucose 6-phosphate + D-Glucose  (cytosol)
   Genes: WP_072536422.1

58. 2-Oxobutanoate formate lyase, EC 2.3.1.54
   2-Oxobutanoate + CoA => Formate + Propanoyl-CoA  (cytosol)
   Genes: WP_072536331.1 or (WP_072536331.1 and WP_083432046.1)

59. Pyruvate synthase
   2-Oxobutanoate + CoA + Ferredoxin (oxidized form 4:2) <=> CO2 + H+ + Propanoyl-CoA + Ferredoxin (reduced form 4:2)  (cytosol)
   Genes: WP_072537171.1 and WP_072537172.1 and WP_072537173.1 and WP_072538050.1

60. 4-methyl-2-oxopentaoate dehydrogenase (ferredoxin)
   4-Methyl-2-oxopentanoate + CoA + Ferredoxin (oxidized form 4:2) <=> CO2 + H+ + Isovaleryl-CoA + Ferredoxin (reduced form 4:2)  (cytosol)
   Genes: WP_072537171.1 and WP_072537172.1 and WP_072537173.1 and WP_072538050.1

61. 3-methyl-2-oxobutanoate dehydrogenase (ferredoxin)
   3-Methyl-2-oxobutanoate + CoA + Ferredoxin (oxidized form 4:2) <=> CO2 + H+ + Isobutyryl-CoA + Ferredoxin (reduced form 4:2)  (cytosol)
   Genes: WP_072537171.1 and WP_072537172.1 and WP_072537173.1 and WP_072538050.1

62. 3-methyl-2-oxopentanoate dehydrogenase (ferredoxin)
   (S)-3-Methyl-2-oxopentanoate + CoA + Ferredoxin (oxidized form 4:2) <=> CO2 + H+ + 2-Methylbutanoyl-CoA + Ferredoxin (reduced form 4:2)  (cytosol)
   Genes: WP_072537171.1 and WP_072537172.1 and WP_072537173.1 and WP_072538050.1

63. 3-oxoacid CoA-transferase (Succinyl-CoA: 3-methylbutanoate)
   Succinyl-CoA + 3-Methylbutanoic acid <=> Succinate + Isovaleryl-CoA  (cytosol)
   Genes: WP_072536310.1

64. Propanoyl-CoA: succinate CoA-transferase, EC 2.8.3.1
   Propanoyl-CoA + Succinate => Propionate (n-C3:0) + Succinyl-CoA  (cytosol)
   Genes: WP_072536310.1

65. Acetate-CoA ligase (ADP-forming), EC 6.2.1.13
   ATP + CoA + Propionate (n-C3:0) => ADP + Phosphate + Propanoyl-CoA  (cytosol)

66. Phosphate acetyltransferase, EC 2.3.1.8
   Phosphate + Propanoyl-CoA => CoA + Propanoyl phosphate  (cytosol)
   Genes: WP_072536790.1

67. Propionate kinase, EC 2.7.2.15
   ADP + Propanoyl phosphate <=> ATP + Propionate (n-C3:0)  (cytosol)
   Genes: WP_072537683.1

68. Phenylacetate-CoA ligase, EC 6.2.1.30
   ATP + CoA + Phenylacetic acid => AMP + Phenylacetyl-CoA + Diphosphate  (cytosol)

69. Phosphoglycolate phosphatase, EC 3.1.3.18
   2-Phosphoglycolate + H2O => Glycolate + Phosphate  (cytosol)
   Genes: WP_072536545.1 or WP_072536632.1

70. Phosphomannomutase, EC 5.4.2.8
   D-Mannose 1-phosphate <=> D-Mannose 6-phosphate  (cytosol)
   Genes: WP_072537463.1

71. Phosphopentomutase 2 (deoxyribose), EC 5.4.2.7
   2-Deoxy-D-ribose 1-phosphate <=> 2-Deoxy-D-ribose 5-phosphate  (cytosol)

72. Deoxyribose-phosphate aldolase, EC 4.1.2.4
   2-Deoxy-D-ribose 5-phosphate => Acetaldehyde + Glyceraldehyde 3-phosphate  (cytosol)
   Genes: WP_072536898.1

73. Aldehyde dehydrogenase (acetaldehyde, NAD), EC 1.2.1.5
   Acetaldehyde + H2O + NAD+ => Acetate + 2 H+ + NADH  (cytosol)
   Genes: WP_072537846.1

74. L-rhamnose isomerase, EC 5.3.1.14
   L-Rhamnose <=> L-Rhamnulose  (cytosol)
   Genes: WP_072536515.1

75. Rhamnulokinase, EC 2.7.1.5
   ATP + L-Rhamnulose => ADP + H+ + L-Rhamnulose 1-phosphate  (cytosol)
   Genes: WP_072536516.1

76. Sucrose hydrolyzing enzyme, EC 3.2.1.48
   H2O + Sucrose => D-Fructose + D-Glucose  (cytosol)
   Genes: WP_072536422.1

77. Hexokinase (D-fructose:ATP), EC 2.7.1.4
   ATP + D-Fructose => ADP + D-Fructose 6-phosphate + H+  (cytosol)
   Genes: WP_072536970.1 or WP_072537961.1

78. UDPglucose 4-epimerase, EC 5.1.3.2
   UDPglucose <=> UDPgalactose  (cytosol)
   Genes: WP_072536620.1

79. Xylose isomerase, EC 5.3.1.5
   D-Xylose <=> D-Xylulose  (cytosol)

80. Xylulokinase, EC 2.7.1.17
   ATP + D-Xylulose => ADP + H+ + D-Xylulose 5-phosphate  (cytosol)
   Genes: WP_072536972.1

Genes: WP_072536646.1, WP_072537846.1, WP_072537568.1, WP_072537869.1, WP_072536477.1, WP_072537297.1, WP_072537389.1, WP_072536797.1, WP_072537981.1, WP_072536451.1, WP_072536603.1, WP_072537187.1, WP_072536898.1, WP_072537868.1, WP_072536458.1, WP_072537420.1, WP_072536591.1, WP_072536455.1, WP_072536498.1, WP_072537023.1, WP_072536429.1, WP_072536326.1, WP_072536970.1, WP_072537961.1, WP_072536372.1, WP_072536499.1, WP_072537116.1, WP_083432075.1, WP_072536445.1, WP_072536515.1, WP_072536548.1, WP_072536422.1, WP_072536476.1, WP_072536492.1, WP_072536331.1, WP_083432046.1, WP_072536310.1, WP_072537662.1, WP_072536545.1, WP_072536632.1, WP_072536490.1, WP_072537252.1, WP_072537463.1, WP_072537171.1, WP_072537172.1, WP_072537173.1, WP_072538050.1, WP_072537683.1, WP_072536790.1, WP_072536509.1, WP_072536507.1, WP_072536447.1, WP_072536516.1, WP_072536514.1, WP_072536620.1, WP_072537563.1, WP_072536446.1, WP_072536972.1, WP_072536508.1

Subsystem: Alternate Carbon Metabolism